N(7)-methylguanine-tRNA biosynthesis in Pantherophis guttatus

Class: tRNA modification. Proteins placed by automatic annotation (unreviewed entries).

Member: tRNA (guanine(46)-N(7))-methyltransferase (EC 2.1.1.33). Genes: METTL1 (A0A6P9BIN9)
  guanosine(46) in tRNA + S-adenosyl-L-methionine = N(7)-methylguanosine(46) in tRNA + S-adenosyl-L-homocysteine [RHEA:42708]
Other members. Genes: WDR4 (A0A6P9C8V7)
